NADP biosynthesis

Organism: Oropetium thomaeum
Source: OthomaeumCyc enzyme list, placed on PMN pathways by enzyme name (computationally predicted pathway/genome database)

Identifier: PWY-8148
Pathway class: NAD Metabolism
Linked pathways: NAD+ -> NAD Biosynthesis
Evidence in the reference record: experimental

Steps:
1. NAD+ + ATP => H+ + NADP+ + ADP (EC 2.7.1, 2.7.1.23; NAD-KIN-RXN)
   enzyme: NAD kinase, encoded by Oropetium_20150105_05874, Oropetium_20150105_14831, Oropetium_20150105_09983, Oropetium_20150105_05218, Oropetium_20150105_27239

Genes (5): Oropetium_20150105_05874, Oropetium_20150105_14831, Oropetium_20150105_09983, Oropetium_20150105_05218, Oropetium_20150105_27239
